4 hydroxyphenylacetate catabolism in Algibacter pectinivorans DSM 25730
Subsystem of EMBL GEMs Algibacter pectinivorans DSM 25730, a genome-scale metabolic model of Algibacter pectinivorans DSM 25730. It holds 4 reactions and 1 gene.
The model file names no subsystems; reactions are grouped by the subsystem or pathway that their identifiers have in BiGG, VMH, KEGG or MetaCyc, so a group may be only a fragment of its pathway.

1. 4 hydroxyphenylacetate 3 monooxygenase FADH2 (4HOXPACMOF), EC 1.14.14.9
   FADH2 + O2 + 4-Hydroxyphenylacetate => FAD + H2O + 3-4-Dihydroxyphenylacetate  (cytosol)

2. 3 4 dihydroxyphenylacetate 2 3 dioxygenase (DHPDO), EC 1.13.11.15
   O2 + 3-4-Dihydroxyphenylacetate => H+ + 2-Hydroxy-5-carboxymethylmuconate-Semialdehyde  (cytosol)

3. 5 carboxymethyl 2 hydroxymuconate delta isomerase (CMHMI), EC 5.3.3.10
   5-Carboxymethyl-2-hydroxymuconate => 5-Carboxy-2-oxohept-3-enedioate  (cytosol)

4. 5 carboxy 2 oxohept 3 enedioate decarboxylation (OPTCCL)
   H+ + 5-Carboxy-2-oxohept-3-enedioate => CO2 + 2-Hydroxyhepta-2-4-dienedioate  (cytosol)
   Genes: WP_092852332.1